MapMan bin: Protein biosynthesis > ribosome biogenesis > small ribosomal subunit (SSU) > SSU processome > pre-40S ribosomal subunit nuclear assembly > UtpB module > assembly factor (UTP18)
Species: Oryza brachyantha
Database: MapMan bin assignment (PLAZA 5.0)
Identifier: 17.1.3.2.1.3.1
Parent bin: Protein biosynthesis > ribosome biogenesis > small ribosomal subunit (SSU) > SSU processome > pre-40S ribosomal subunit nuclear assembly > UtpB module

Genes assigned to this bin (1):
- LOC102704262 (U3 small nucleolar RNA-associated protein 18 homolog)
